AGORA2 Massilibacterium senegalense DSM 100455: Unassigned
Organism: Massilibacterium senegalense DSM 100455
3 reactions and 2 genes.
Reactions are grouped by the subsystem they have in other AGORA2 strains.

1. Propinol Adenylate:Coa Ligase (AMP-Forming) Ec:6.2.1.17 Ec:6.2.1.1 (r0220)
   Propinol adenylate + CoA ⇌ AMP + H+ + Propanoyl-CoA  (cytoplasm)
   Genes: BN1372_RS10430
   MetaNetX MNXR5630

2. Isocitrate:NADP+ Oxidoreductase (Decarboxylating) Ec:1.1.1.42 (r0422)
   Isocitrate + NADP+ ⇌ oxalatosuccinate(3-) + H+ + NADPH  (cytoplasm)
   Genes: BN1372_RS10190
   KEGG R01899; MetaNetX MNXR105340

3. Oxalosuccinate:NADP+ Oxidoreductase (Decarboxylating) Ec:1.1.1.42 (r0082)
   oxalatosuccinate(3-) + H+ → 2-Oxoglutarate + CO2  (cytoplasm)
   Genes: BN1372_RS10190
   KEGG R00268; MetaNetX MNXR105305

Genes: BN1372_RS10190, BN1372_RS10430